Nitrate reduction (denitrification) in Bradyrhizobium frederickii

Class: Nitrogen metabolism. Proteins placed by automatic annotation (unreviewed entries).

Sub-pathway: dinitrogen from nitrate
Step 2 of 4: nitrite reductase (NO-forming) (EC 1.7.2.1). Genes: nirK (E4K66_26825, A0A4Y9KVZ2)
  nitric oxide + Fe(III)-[cytochrome c] + H2O = Fe(II)-[cytochrome c] + nitrite + 2 H(+) [RHEA:15233]
